MapMan bin: Solute transport > carrier-mediated transport > anion channel / anion:proton antiporter (CLC)
Species: Salvia bowleyana
Database: MapMan bin assignment (PLAZA 5.0)
Identifier: 24.2.15
Parent bin: Solute transport > carrier-mediated transport

Genes assigned to this bin (6):
SalBow5G5613 SalBow4G1654 SalBow3G0950 SalBow7G2987 SalBow6G4435 SalBow5G2083
